# Solute transport > carrier-mediated transport > CDF superfamily > CaCA family

Organism: Gossypium hirsutum
Source: MapMan bin assignment (PLAZA 5.0)

Solute transport > carrier-mediated transport > CDF superfamily > CaCA family > cation antiporter (CAX) (16):
- Gohir.A01G094900
- Gohir.A01G227501
- Gohir.A04G002200
- Gohir.A04G090000
- Gohir.A05G088800
- Gohir.A08G002300
- Gohir.A09G164900
- Gohir.A13G129500
- Gohir.D01G079300
- Gohir.D01G217300
- Gohir.D04G130100
- Gohir.D05G089800
- Gohir.D05G387100
- Gohir.D08G013000
- Gohir.D09G160600
- Gohir.D13G132700

Solute transport > carrier-mediated transport > CDF superfamily > CaCA family > cation:calcium cation exchanger (CCX) (14):
Gohir.A05G139600, Gohir.A06G144200, Gohir.A08G219555, Gohir.A08G220000, Gohir.A11G228300, Gohir.A11G263800, Gohir.A13G163600, Gohir.A13G190000, Gohir.D05G141800, Gohir.D06G149900, Gohir.D11G240800, Gohir.D11G273900, Gohir.D13G166500, Gohir.D13G196340

Solute transport > carrier-mediated transport > CDF superfamily > CaCA family > magnesium cation:proton antiporter (MHX) (1):
Gohir.D11G119400

Solute transport > carrier-mediated transport > CDF superfamily > CaCA family > cation exchanger (NCL/EF-CAX) (4):
- Gohir.A01G059100
- Gohir.A11G286900
- Gohir.D01G045200
- Gohir.D11G306200

Identifier: 24.2.9.1
Parent bin: Solute transport > carrier-mediated transport > CDF superfamily
Child terms with annotated genes: Solute transport > carrier-mediated transport > CDF superfamily > CaCA family > cation antiporter (CAX) (16); Solute transport > carrier-mediated transport > CDF superfamily > CaCA family > cation:calcium cation exchanger (CCX) (14); Solute transport > carrier-mediated transport > CDF superfamily > CaCA family > magnesium cation:proton antiporter (MHX) (1); Solute transport > carrier-mediated transport > CDF superfamily > CaCA family > cation exchanger (NCL/EF-CAX) (4)
